Clusters of the STRING functional association network
Organism: Rothia nasimurium

Sphingolipid metabolism, and Galactose metabolic process: ORC16000.1, ORC16001.1, galK, galT, ORC16004.1, ORC16005.1
Glycerophospholipid metabolism, and Aquaporin-like: gpsA, ORC22306.1, ORC18960.1, ORC18941.1, ORC18962.1, ORC18942.1, ORC18943.1, glpK, ORC16026.1, ORC16046.1, cls, ORC15744.1, ORC15529.1, pgsA, ORC24957.1, ORC22596.1
Glycerophosphoryl diester phosphodiesterase family, and Alditol phosphate metabolic process: ORC18962.1, ORC18942.1, ORC18943.1, glpK, ORC16026.1, ORC24957.1
Glycerolipid biosynthetic process, and Phospholipid metabolism: gpsA, ORC22306.1, ORC18960.1, cls, ORC15744.1, ORC15529.1, pgsA
Mixed, incl. DNA-methyltransferase activity, and Amino acid salvage: ORC18837.1, ORC16056.1, ORC16065.1, ORC16066.1, ORC15559.1, mtnN, luxS, ORC15594.1, A7979_08415, ORC25041.1, ORC25042.1, ORC25107.1, ORC25043.1, ORC22619.1
Mixed, incl. Amino acid salvage, and Aldo-keto reductase: ORC16056.1, ORC15559.1, mtnN, luxS, ORC22619.1
Mixed, incl. Amino acid salvage, and Aldo-keto reductase: A7979_08415, ORC25041.1, ORC25042.1, ORC25107.1, ORC25043.1
Mixed, incl. Phenol-containing compound catabolic process, and KR domain: ORC22071.1, ORC22072.1, ORC22134.1, ORC22135.1, ORC22136.1, ORC15758.1, ORC15759.1, ORC15760.1, ORC15761.1, ORC15762.1, ORC15818.1, ORC15763.1, ORC15764.1, ORC15765.1, ORC15767.1, ORC15768.1
Mixed, incl. Phenol-containing compound catabolic process, and Fructose and mannose metabolism: ORC15758.1, ORC15759.1, ORC15760.1, ORC15761.1, ORC15762.1, ORC15818.1, ORC15763.1, ORC15764.1, ORC15765.1, ORC15767.1, ORC15768.1
Phenol-containing compound catabolic process, and Mandelate racemase / muconate lactonizing enzyme, C-terminal domain: ORC15758.1, ORC15759.1, ORC15760.1, ORC15761.1, ORC15763.1
Mixed, incl. Endomembrane system, and Steroid metabolic process: ORC22071.1, ORC22072.1, ORC22134.1, ORC22135.1, ORC22136.1
Mixed, incl. Transmembrane, and Secretion: ORC22261.1, ORC22264.1, A7979_01040, ORC22123.1, ORC22155.1, ORC22206.1, A7979_01965, ORC18950.1, ORC18846.1, ORC18847.1, ORC18951.1, ORC18848.1, ORC18849.1, ORC18952.1, ORC18857.1, ORC18858.1, ORC18859.1, ORC18860.1, ORC18868.1, ORC18869.1, ORC17407.1, ORC16468.1, ORC16470.1, ORC16478.1, ORC16482.1, ORC16487.1, ORC16488.1, ORC16534.1, ORC16569.1, ORC16115.1, ORC15961.1, ORC16069.1, ORC15816.1, ORC15784.1, ORC15788.1, ORC15382.1, ORC15424.1, A7979_06740, ORC15432.1, ORC15470.1, ORC15507.1, ORC15508.1, ORC15519.1, ORC15530.1, ORC15627.1, ORC15634.1, ORC15271.1, ORC15164.1, ORC15167.1, ORC25082.1, ORC25101.1, ORC24451.1, ORC24452.1, ORC24320.1, ORC22804.1, ORC22588.1, ORC20636.1, ORC20234.1
Mixed, incl. Threonine/Serine exporter, ThrE, and Transmembrane: ORC22264.1, A7979_01040, ORC22123.1, ORC22155.1, ORC22206.1, A7979_01965, ORC18868.1, ORC18869.1, ORC17407.1, ORC16468.1, ORC16470.1, ORC16487.1, ORC16488.1, ORC16534.1, ORC16569.1, ORC15961.1, ORC16069.1, ORC15816.1, ORC15784.1, ORC15788.1, ORC15382.1, ORC15424.1, A7979_06740, ORC15432.1, ORC15470.1, ORC15507.1, ORC15508.1, ORC15519.1, ORC15530.1, ORC15627.1, ORC15634.1, ORC15164.1, ORC15167.1, ORC25082.1, ORC24451.1, ORC24452.1, ORC24320.1, ORC22804.1, ORC22588.1, ORC20636.1, ORC20234.1
Mixed, incl. Transmembrane, and NlpC/P60 family: ORC22264.1, A7979_01040, ORC22123.1, ORC22155.1, ORC22206.1, A7979_01965, ORC18868.1, ORC18869.1, ORC17407.1, ORC16470.1, ORC16534.1, ORC16569.1, ORC16069.1, ORC15816.1, ORC15784.1, ORC15788.1, ORC15382.1, ORC15424.1, A7979_06740, ORC15432.1, ORC15470.1, ORC15507.1, ORC15508.1, ORC15519.1, ORC15530.1, ORC15627.1, ORC15634.1, ORC15164.1, ORC25082.1, ORC24451.1, ORC24452.1, ORC24320.1, ORC22804.1, ORC22588.1, ORC20636.1, ORC20234.1
Mostly uncharacterized, incl. Cationic antimicrobial peptide (CAMP) resistance, and NlpC/P60 family: ORC22264.1, A7979_01040, ORC22155.1, A7979_01965, ORC18869.1, ORC17407.1, ORC16470.1, ORC16534.1, ORC16069.1, ORC15382.1, ORC15424.1, A7979_06740, ORC15432.1, ORC15470.1, ORC15507.1, ORC15508.1, ORC15519.1, ORC15627.1, ORC25082.1, ORC24320.1, ORC22588.1, ORC20234.1
Mostly uncharacterized, incl. NlpC/P60 family, and Domain of unknown function (DUF4870): ORC22264.1, ORC22155.1, A7979_01965, ORC18869.1, ORC17407.1, ORC16470.1, ORC16534.1, ORC16069.1, ORC15382.1, ORC15424.1, ORC15432.1, ORC15470.1, ORC15519.1, ORC15627.1, ORC20234.1
Mixed, incl. Domain of unknown function (DUF4870) , and PD-(D/E)XK nuclease superfamily: ORC22264.1, ORC22155.1, A7979_01965, ORC18869.1, ORC17407.1, ORC16534.1, ORC15382.1, ORC15432.1, ORC15519.1, ORC20234.1
Mixed, incl. Domain of unknown function (DUF4870) , and PD-(D/E)XK nuclease superfamily: ORC22264.1, A7979_01965, ORC17407.1, ORC16534.1, ORC15382.1
Mostly uncharacterized, incl. SURF1 family, and SseB protein N-terminal domain: ORC22123.1, ORC22206.1, ORC18868.1, ORC15784.1, ORC15788.1, ORC15530.1, ORC15634.1, ORC15164.1, ORC24451.1, ORC24452.1, ORC20636.1
Aminoglycoside phosphotransferase, and Transmembrane: ORC22123.1, ORC18868.1, ORC15784.1, ORC15530.1, ORC15164.1, ORC20636.1
Mixed, incl. SURF1 family, and SseB protein N-terminal domain: ORC22206.1, ORC15788.1, ORC15634.1, ORC24451.1, ORC24452.1
Threonine/Serine exporter, ThrE, and Monooxygenase: ORC16468.1, ORC16487.1, ORC16488.1, ORC15961.1, ORC15167.1
Mixed, incl. Type II secretion system (T2SS), protein F, and Secretion: ORC22261.1, ORC18950.1, ORC18846.1, ORC18847.1, ORC18951.1, ORC18848.1, ORC18849.1, ORC18952.1, ORC18857.1, ORC18858.1, ORC18859.1, ORC18860.1, ORC16478.1, ORC16482.1, ORC16115.1, ORC15271.1, ORC25101.1
Mixed, incl. Type II secretion system (T2SS), protein F, and TadE-like protein: ORC18950.1, ORC18846.1, ORC18847.1, ORC18951.1, ORC18848.1, ORC18849.1, ORC18952.1, ORC18857.1, ORC18858.1, ORC18859.1, ORC18860.1
Type II secretion system (T2SS), protein F, and TadE-like protein: ORC18847.1, ORC18951.1, ORC18848.1, ORC18849.1, ORC18952.1
Mixed, incl. TadE-like protein, and Type II secretion system (T2SS), protein F: ORC16406.1, ORC16407.1, ORC16408.1, ORC16409.1, ORC16410.1
Mostly uncharacterized, incl. ABC-2 transporter, and tRNA 3-end processing: ORC22295.1, ORC22212.1, rdgB, ORC22249.1, murI, ORC22250.1, ORC18829.1, ORC18830.1, ORC18831.1, ORC18936.1, A7979_05900, ORC15729.1, ORC15430.1, ORC15543.1, ORC15273.1, ORC15299.1, ORC15161.1
Mostly uncharacterized, incl. ABC-2 transporter, and GAF-like domain superfamily: ORC22295.1, ORC22212.1, ORC18829.1, ORC18830.1, ORC18831.1, A7979_05900, ORC15729.1, ORC15430.1, ORC15543.1, ORC15273.1, ORC15299.1, ORC15161.1
Mixed, incl. GAF-like domain superfamily, and 5-methyltetrahydropteroyltri-L-glutamate-dependent methyltransferase activity: ORC22295.1, ORC22212.1, ORC15430.1, ORC15543.1, ORC15273.1, ORC15299.1
Mixed, incl. tRNA 3-end processing, and Inosine triphosphate pyrophosphatase-like: rdgB, ORC22249.1, murI, ORC22250.1, ORC18936.1
Mostly uncharacterized, incl. Protein alkylation, and Lipoprotein metabolic process: ORC22280.1, A7979_01235, ORC18801.1, ORC16495.1, ORC15214.1, ORC15185.1, ORC24471.1, ORC24472.1, ORC24473.1, ORC24445.1, ORC24460.1, ORC24383.1, ORC24356.1, ORC24357.1, ORC20659.1, ORC20644.1
Mixed, incl. Domain of unknown function (DUF3817), and Electron transporter, transferring electrons within the cyclic electron transport pathway of photosynthesis activity: ORC22280.1, A7979_01235, ORC18801.1, ORC16495.1, ORC24472.1
Mixed, incl. Protein alkylation, and Aminomethyltransferase folate-binding domain: ORC24445.1, ORC24460.1, ORC24383.1, ORC24356.1, ORC24357.1
Mixed, incl. Serine hydrolase activity, and Glycosyltransferase family 87: ORC22073.1, ORC22104.1, ORC22105.1, ORC22156.1, ORC22205.1, A7979_01810, ORC22310.1, ORC16546.1, ORC16574.1, ORC16045.1, ORC16095.1, ORC15435.1, ORC15207.1, ORC25075.1, ORC24963.1, ORC24329.1, ORC24330.1, ORC24333.1, ORC24334.1, ORC24339.1, ORC24368.1, ORC24144.1, A7979_10550, A7979_11090
Mixed, incl. Glycosyltransferase family 87, and LGFP repeat: ORC22073.1, ORC22156.1, A7979_01810, ORC22310.1, ORC16546.1, ORC16574.1, ORC16095.1, ORC15435.1, ORC24963.1, ORC24329.1, ORC24333.1, ORC24339.1, A7979_10550, A7979_11090
Mixed, incl. Aminoglycoside phosphotransferase, and Transcriptional regulator MarR-type, conserved site: ORC22073.1, A7979_01810, ORC22310.1, ORC16546.1, ORC16574.1, ORC16095.1, ORC24329.1, ORC24339.1
Glycosyltransferase family 87, and LGFP repeat: ORC22156.1, ORC15435.1, ORC24963.1, ORC24333.1, A7979_10550, A7979_11090
Mixed, incl. Trypsin-like serine protease, and SseB protein N-terminal domain: ORC22205.1, ORC16045.1, ORC25075.1, ORC24330.1, ORC24334.1, ORC24368.1
Mixed, incl. Pyridoxamine 5-phosphate oxidase, and Methyltransferase small domain: A7979_00225, ORC21987.1, ORC16596.1, ORC16397.1, ORC16398.1, ORC16399.1, ORC16400.1, ORC16404.1, ORC16405.1, ORC16127.1
Mixed, incl. Methyltransferase small domain, and Pyridoxamine 5-phosphate oxidase: ORC16596.1, ORC16397.1, ORC16398.1, ORC16399.1, ORC16400.1
